Mycobactin biosynthesis in Isoptericola variabilis 225

Class: Siderophore biosynthesis. Proteins placed by automatic annotation (unreviewed entries).

Other members. Genes: Isova_0624 (F6FVD8), Isova_0626 (F6FVE0)
